Organism: Anoxybacteroides tepidamans. Proteins placed by automatic annotation (unreviewed entries).

Sub-pathway: UMP from uracil
Step 1 of 1: uracil phosphoribosyltransferase (EC 2.4.2.9). Genes: upp (HNQ34_001092, A0A7W8MVT5)
  UMP + diphosphate = 5-phospho-alpha-D-ribose 1-diphosphate + uracil [RHEA:13017]

Sub-pathway: UMP from uridine
Step 1 of 1: uridine/cytidine kinase (EC 2.7.1.48). Genes: udk (HNQ34_001948, A0A7W8IQI3)
  uridine + ATP = UMP + ADP + H(+) [RHEA:16825]
  cytidine + ATP = CMP + ADP + H(+) [RHEA:24674]

Pathway: UMP biosynthesis via salvage pathway (pyrimidine metabolism) in Anoxybacteroides tepidamans.
